Protein lipoylation via endogenous pathway in Flavipsychrobacter stenotrophus

Class: Protein modification. Proteins placed by automatic annotation (unreviewed entries).

Sub-pathway: protein N(6)-(lipoyl)lysine from octanoyl-[acyl-carrier-protein]
Step 1 of 2: lipoyl(octanoyl) transferase (EC 2.3.1.181). Genes: lipB (CJD36_004135, A0A2S7T169)
  octanoyl-[ACP] + L-lysyl-[protein] = N(6)-octanoyl-L-lysyl-[protein] + holo-[ACP] + H(+) [RHEA:17665]
Step 2 of 2: lipoyl synthase (EC 2.8.1.8). Genes: lipA (CJD36_001335, A0A2S7SZR6)
  [[Fe-S] cluster scaffold protein carrying a second [4Fe-4S](2+) cluster] + N(6)-octanoyl-L-lysyl-[protein] + 2 oxidized [2Fe-2S]-[ferredoxin] + 2 S-adenosyl-L-methionine + 4 H(+) = [[Fe-S] cluster scaffold protein] + N(6)-[(R)-dihydrolipoyl]-L-lysyl-[protein] + 4 Fe(3+) + 2 hydrogen sulfide + 2 5'-deoxyadenosine + 2 L-methionine + 2 reduced [2Fe-2S]-[ferredoxin] [RHEA:16585]
